Organism: Saprolegnia parasitica CBS 223.65. Proteins placed by automatic annotation (unreviewed entries).

Sub-pathway: L-homoserine from L-aspartate
Step 1 of 3: aspartate kinase (EC 2.7.2.4). Genes: SPRG_09443 (A0A067C345), SPRG_08871 (A0A067C9S4), SPRG_02449 (A0A067D1Z3)
  L-aspartate + ATP = 4-phospho-L-aspartate + ADP [RHEA:23776]
Step 2 of 3: aspartate-semialdehyde dehydrogenase (EC 1.2.1.11). Genes: SPRG_08341 (A0A067CAT4)
  L-aspartate 4-semialdehyde + phosphate + NADP(+) = 4-phospho-L-aspartate + NADPH + H(+) [RHEA:24284]
Step 3 of 3: homoserine dehydrogenase (EC 1.1.1.3). Genes: SPRG_11306 (A0A067BV06)
  L-homoserine + NADP(+) = L-aspartate 4-semialdehyde + NADPH + H(+) [RHEA:15761]

Sub-pathway: L-methionine from L-homocysteine (MetH route)
Step 1 of 1: methionine synthase (EC 2.1.1.13). Genes: SPRG_02541 (A0A067CQR9)
  (6S)-5-methyl-5,6,7,8-tetrahydrofolate + L-homocysteine = (6S)-5,6,7,8-tetrahydrofolate + L-methionine [RHEA:11172]

Not placed at a step:
Other members. Genes: SPRG_08505 (A0A067C5W0), SPRG_07349 (A0A067CMH9)

Pathway: L-methionine biosynthesis via de novo pathway (amino-acid biosynthesis) in Saprolegnia parasitica CBS 223.65.
